AGORA2 Mageeibacillus indolicus 0009 5: Glutamate metabolism
Organism: Mageeibacillus indolicus 0009 5
3 reactions and 3 genes.
Reactions are grouped by the subsystem they have in other AGORA2 strains.

1. glutamate racemase, EC 5.1.1.3
   D-Glutamate <=> L-glutamate  (cytoplasm)

2. L-Glutamate:NADP+ oxidoreductase (transaminating), EC 1.4.1.13
   2 L-glutamate + Nicotinamide adenine dinucleotide phosphate <=> 2-Oxoglutarate + L-glutamine + proton + Nicotinamide adenine dinucleotide phosphate - reduced  (cytoplasm)
   Genes: HMPREF1632_RS06500 and HMPREF1632_RS07435

3. glutaminase, EC 1.4.1.13, 1.4.7.1, 3.5.1.2, 3.5.1.38, 4.3.3.6, 6.3.4.2, 6.3.5.2, 6.3.5.4, 6.3.5.5
   L-glutamine + Water => L-glutamate + Ammonium  (cytoplasm)
   Genes: HMPREF1632_RS07810

Genes: HMPREF1632_RS07810, HMPREF1632_RS06500, HMPREF1632_RS07435